One subsystem of AGORA2 Collinsella aerofaciens ERR1203940, a genome-scale metabolic model of Collinsella aerofaciens ERR1203940, version 2.01: 7 reactions and 1 gene.

1. Ferrochelatase, Cytosol
   Fe2+ + Protoporphyrin → 2 H+ + Protoheme  (cytosol)
   MetaNetX MNXR70157

2. glutamate-1-semialdehyde aminotransferase, EC 5.4.3.8
   L-Glutamate 1-semialdehyde ⇌ 5-Amino-4-oxopentanoate  (cytosol)
   MetaNetX MNXR2422

3. Porphobilinogen Synthase, EC 4.2.1.24
   2 5-Amino-4-oxopentanoate → 2 H2O + H+ + Porphobilinogen  (cytosol)
   Rhea 24067; KEGG R00036; MetaNetX MNXR103095

4. Hydroxymethylbilane Synthase, EC 2.5.1.61, 4.3.1.8
   H2O + 4 Porphobilinogen → Hydroxymethylbilane + 4 Ammonium  (cytosol)
   Rhea 13188; KEGG R00084; MetaNetX MNXR100658

5. Uroporphyrinogen-Iii Synthase, EC 4.2.1.75
   Hydroxymethylbilane → H2O + Uroporphyrinogen III  (cytosol)
   KEGG R03165; MetaNetX MNXR105139

6. Uroporphyrinogen Decarboxylase (Uroporphyrinogen Iii), EC 4.1.1.37
   4 H+ + Uroporphyrinogen III → 4 CO2 + Coproporphyrinogen III  (cytosol)
   KEGG R03197; MetaNetX MNXR105140

7. Coproporphyrinogen Oxidase (O2 Required), EC 1.3.3.3
   Coproporphyrinogen III + 2 H+ + O2 → 2 CO2 + 2 H2O + Protoporphyrinogen IX  (cytosol)
   Genes: ERR1203940.contigs.RAST.CDS.1239
   Rhea 18260; KEGG R03220; MetaNetX MNXR96880

Subsystem: Heme synthesis